N(7)-methylguanine-tRNA biosynthesis in Kitasatospora cineracea

Class: tRNA modification. Proteins placed by automatic annotation (unreviewed entries).

Member: tRNA (guanine(46)-N(7))-methyltransferase (EC 2.1.1.33). Genes: trmB (EDD38_1590, A0A3N4RXV4)
  guanosine(46) in tRNA + S-adenosyl-L-methionine = N(7)-methylguanosine(46) in tRNA + S-adenosyl-L-homocysteine [RHEA:42708]
